Metabolic network rhea_LEPIN of Leptospira interrogans serogroup Icterohaemorrhagiae serovar Lai (strain 56601): one group of reactions.

- homoserine O-acetyltransferase: acetyl-CoA + L-homoserine <=> CoA + O-acetyl-L-homoserine [generic compartment 1]. Genes: LA_2061
- lysine/arginine leucyltransferase: N-terminal L-lysyl-[protein] + L-Leucyl-tRNA(Leu) <=> N-terminal L-leucyl-L-lysyl-[protein] + tRNA(Leu) [generic compartment 1]. Genes: LA_0108
- lipoyl(octanoyl) transferase: octanoyl-[ACP] + L-lysyl-[protein] <=> holo-[ACP] + N(6)-octanoyl-L-lysyl-[protein] [generic compartment 1]. Genes: LA_1731
- N(6)-L-threonylcarbamoyladenine synthase: adenosine(37) in tRNA + L-threonylcarbamoyladenylate <=> N(6)-L-threonylcarbamoyladenosine(37) in tRNA + AMP [generic compartment 1]. Genes: LA_1450
- phosphate acyltransferase: a fatty acyl-[ACP] + phosphate <=> holo-[ACP] + an acyl phosphate [generic compartment 1]. Genes: LA_1264
- lysine/arginine leucyltransferase: an N-terminal L-alpha-aminoacyl-[protein] + L-Phenylalanyl-tRNA(Phe) <=> an N-terminal L-phenylalanyl-L-alpha-aminoacyl-[protein] + tRNA(Phe) [generic compartment 1]. Genes: LA_0108
- protein acetyllysine N-acetyltransferase: N(6)-acetyl-L-lysyl-[protein] + NAD(+) + H2O <=> L-lysyl-[protein] + nicotinamide + 2''-O-acetyl-ADP-D-ribose [generic compartment 1]. Genes: LA_2253
- apolipoprotein N-acyltransferase: N-terminal S-1,2-diacyl-sn-glyceryl-L-cysteinyl-[lipoprotein] + a glycerophospholipid <=> N-acyl-S-1,2-diacyl-sn-glyceryl-L-cysteinyl-[lipoprotein] + a 2-acyl-sn-glycero-3-phospholipid [generic compartment 1]. Genes: LA_1124 or LA_4078
- aspartate/glutamate leucyltransferase: N-terminal L-leucyl-L-glutamyl-[protein] + tRNA(Leu) <=> N-terminal L-glutamyl-[protein] + L-Leucyl-tRNA(Leu) [generic compartment 1]. Genes: LA_1974
- lysine/arginine leucyltransferase: N-terminal L-leucyl-L-arginyl-[protein] + tRNA(Leu) <=> N-terminal L-arginyl-[protein] + L-Leucyl-tRNA(Leu) [generic compartment 1]. Genes: LA_0108
- aspartate/glutamate leucyltransferase: N-terminal L-aspartyl-[protein] + L-Leucyl-tRNA(Leu) <=> N-terminal L-leucyl-L-aspartyl-[protein] + tRNA(Leu) [generic compartment 1]. Genes: LA_1974
- 2-isopropylmalate synthase: acetyl-CoA + 3-methyl-2-oxobutanoate + H2O <=> CoA + H(+) + (2S)-2-isopropylmalate [generic compartment 1]. Genes: LA_2202 or LA_0469
- glutamate N-acetyltransferase: N-acetyl-L-glutamate + L-ornithine <=> L-glutamate + N(2)-acetyl-L-ornithine [generic compartment 1]. Genes: LA_4105
- acyl phosphate:glycerol-3-phosphate acyltransferase: a 1-acyl-sn-glycero-3-phosphate + phosphate <=> an acyl phosphate + sn-glycerol 3-phosphate [generic compartment 1]. Genes: LA_1304
- (R)-citramalate synthase: acetyl-CoA + pyruvate + H2O <=> CoA + (3R)-citramalate + H(+) [generic compartment 1]. Genes: LA_2350
- amino-acid N-acetyltransferase: acetyl-CoA + L-glutamate <=> CoA + N-acetyl-L-glutamate + H(+) [generic compartment 1]. Genes: LA_4105

Group: Transferases: acyltransferases (EC 2.3)
